Organism: Pseudonocardia endophytica. Proteins placed by automatic annotation (unreviewed entries).

Sub-pathway: (S)-ureidoglycolate from allantoate (aminidohydrolase route)
Step 1 of 1: allantoicase (EC 3.5.3.4). Genes: alc (EV378_1698, A0A4R1I6Z6)
  allantoate + H2O = (S)-ureidoglycolate + urea [RHEA:11016]

Pathway: (S)-allantoin degradation (nitrogen metabolism) in Pseudonocardia endophytica.
